Cyanoamino acid metabolism - Utexia brackfieldae
KEGG pathway ubr00460
Organism: Utexia brackfieldae (Prokaryotes > Bacteria > other Gammaproteobacteria > Utexia)
Derived from the reference map by orthology, which does not show that the pathway is active here.
Only part of this genome's gene assignments is listed here.
Class: Metabolism > Metabolism of other amino acids

Reactions:
- L-Aspartate => L-Asparagine. ATP + L-Aspartate + Ammonia <=> AMP + Diphosphate + L-Asparagine (R00483, EC 6.3.1.1). Catalysed by aspartate--ammonia ligase: asnA (RHO15_04990).
- Glycine <=> L-Serine. 5,10-Methylenetetrahydrofolate + Glycine + H2O <=> Tetrahydrofolate + L-Serine (R00945, EC 2.1.2.1). Catalysed by glycine hydroxymethyltransferase: glyA (RHO15_02975).
